# cell > cycle > peptidylprolyl isomerase;protein > folding > immunophilins (IMM) > FKBPs;protein > folding

Organism: Chlamydomonas reinhardtii
Source: MapMan bin assignment (MapMan 3, JGI v5.5)

Genes assigned to this bin (1):
- CHLRE_13g586300v5 (uncharacterized protein)

Parent bin: cell > cycle > peptidylprolyl isomerase;protein > folding > immunophilins (IMM) > FKBPs;protein
